Nitrotoluene degradation - Endozoicomonas montiporae
KEGG pathway emp00633
Organism: Endozoicomonas montiporae (Prokaryotes > Bacteria > other Gammaproteobacteria > Endozoicomonas)
Derived from the reference map by orthology, which does not show that the pathway is active here.
Class: Metabolism > Xenobiotics biodegradation and metabolism

Reactions:
- Trinitrotoluene => 4-Hydroxylamino-2,6-dinitrotoluene. Trinitrotoluene + 2 NADPH + 2 H+ <=> 4-Hydroxylamino-2,6-dinitrotoluene + 2 NADP+ + H2O (R08014, EC 1.-.-.-). Catalysed by nitroreductase / dihydropteridine reductase: nfnB (EZMO1_0939).
- 2,4-Diamino-6-nitrotoluene <=> 2,4-Diamino-6-hydroxylaminotoluene (R08034, EC 1.2.7.1). Catalysed by pyruvate ferredoxin oxidoreductase alpha subunit: porA (EZMO1_3429); pyruvate ferredoxin oxidoreductase beta subunit: porB (EZMO1_3430); pyruvate ferredoxin oxidoreductase gamma subunit: porC (EZMO1_3428).
- Trinitrotoluene => 4-Hydroxylamino-2,6-dinitrotoluene. Trinitrotoluene + 2 NADH + 2 H+ <=> 4-Hydroxylamino-2,6-dinitrotoluene + 2 NAD+ + H2O (R08017, EC 1.-.-.-). Catalysed by nitroreductase / dihydropteridine reductase: nfnB.
- Trinitrotoluene => 2-Hydroxylamino-4,6-dinitrotoluene. Trinitrotoluene + 2 NADH + 2 H+ <=> 2-Hydroxylamino-4,6-dinitrotoluene + 2 NAD+ + H2O (R08042, EC 1.-.-.-). Catalysed by nitroreductase / dihydropteridine reductase: nfnB.
